Organism: Neobacillus bataviensis. Proteins placed by automatic annotation (unreviewed entries).

Sub-pathway: FAD from FMN
Step 1 of 1: FAD synthase (EC 2.7.7.2). Genes: FB550_11648 (A0A561CQ94), FB550_11566 (A0A561CQB6), FB550_113107 (A0A561CU12), FB550_103197 (A0A561DNS9), FB550_103241 (A0A561DNX4)
  FMN + ATP + H(+) = FAD + diphosphate [RHEA:17237]
Step 1 of 1: FAD synthase (EC 2.7.7.2); riboflavin kinase (EC 2.7.1.26). Genes: FB550_101847 (A0A561DZM3)
  FMN + ATP + H(+) = FAD + diphosphate [RHEA:17237]
  riboflavin + ATP = FMN + ADP + H(+) [RHEA:14357]

Pathway: FAD biosynthesis (cofactor biosynthesis) in Neobacillus bataviensis.
